Lipoic acid metabolism - Paraburkholderia megapolitana
KEGG pathway pmeg00785
Organism: Paraburkholderia megapolitana (Prokaryotes > Bacteria > Betaproteobacteria > Paraburkholderia)
The steps and any description are KEGG's general ones. This genome's genes are matched to them by orthology.
Class: Metabolism > Metabolism of cofactors and vitamins

## Pyruvate oxidation, pyruvate => acetyl-CoA (module M00307, complete in this genome)
1) Pyruvate + Thiamin diphosphate => 2-(alpha-Hydroxyethyl)thiamine diphosphate. Pyruvate + Thiamin diphosphate <=> 2-(alpha-Hydroxyethyl)thiamine diphosphate + CO2 (R00014, EC 1.2.4.1). Catalysed by pyruvate dehydrogenase E1 component: mdeB (FNZ07_17350), aceE (FNZ07_25430).
2) 2-(alpha-Hydroxyethyl)thiamine diphosphate + Enzyme N6-(lipoyl)lysine <=> [Dihydrolipoyllysine-residue acetyltransferase] S-acetyldihydrolipoyllysine + Thiamin diphosphate (R03270, EC 1.2.4.1). Catalysed by pyruvate dehydrogenase E1 component: mdeB, aceE.
3) [Dihydrolipoyllysine-residue acetyltransferase] S-acetyldihydrolipoyllysine => Acetyl-CoA + Enzyme N6-(dihydrolipoyl)lysine. Acetyl-CoA + Enzyme N6-(dihydrolipoyl)lysine <=> CoA + [Dihydrolipoyllysine-residue acetyltransferase] S-acetyldihydrolipoyllysine (R02569, EC 2.3.1.12). Catalysed by pyruvate dehydrogenase E2 component (dihydrolipoyllysine-residue acetyltransferase): aceF (FNZ07_25425).
Alternative to steps 1-3: Pyruvate => Acetyl-CoA. Pyruvate + CoA + NAD+ <=> Acetyl-CoA + CO2 + NADH + H+ (R00209, EC 1.2.1.104). Catalysed by pyruvate dehydrogenase E1 component: mdeB, aceE; dihydrolipoyl dehydrogenase: lpdA (FNZ07_21385), lpdA (FNZ07_25420); pyruvate dehydrogenase E2 component (dihydrolipoyllysine-residue acetyltransferase): aceF.
4) Enzyme N6-(dihydrolipoyl)lysine <=> Enzyme N6-(lipoyl)lysine. Enzyme N6-(dihydrolipoyl)lysine + NAD+ <=> Enzyme N6-(lipoyl)lysine + NADH + H+ (R07618, EC 1.8.1.4). Catalysed by dihydrolipoyl dehydrogenase: lpdA.

## Glycine cleavage system (module M00621, complete in this genome)
1) Glycine + Lipoylprotein <=> [Protein]-S8-aminomethyldihydrolipoyllysine + CO2 (R03425, EC 1.4.4.2). Catalysed by glycine cleavage system P protein (glycine dehydrogenase): gcvP (FNZ07_33075).
2) [Protein]-S8-aminomethyldihydrolipoyllysine + Tetrahydrofolate <=> Dihydrolipoylprotein + 5,10-Methylenetetrahydrofolate + Ammonia (R04125, EC 2.1.2.10). Catalysed by glycine cleavage system T protein (aminomethyltransferase): gcvT (FNZ07_33065).
3) Dihydrolipoylprotein <=> Lipoylprotein. Dihydrolipoylprotein + NAD+ <=> Lipoylprotein + NADH + H+ (R03815, EC 1.8.1.4). Catalysed by dihydrolipoyl dehydrogenase: lpdA.
4) From the substrate of step 2: Glycine + Tetrahydrofolate => Ammonia + 5,10-Methylenetetrahydrofolate. Glycine + Tetrahydrofolate + NAD+ <=> 5,10-Methylenetetrahydrofolate + Ammonia + CO2 + NADH + H+ (R01221, EC 1.4.1.27). Catalysed by glycine cleavage system P protein (glycine dehydrogenase): gcvP; dihydrolipoyl dehydrogenase: lpdA; glycine cleavage system T protein (aminomethyltransferase): gcvT; glycine cleavage system H protein: gcvH (FNZ07_33070).

## Lipoic acid biosynthesis, plants and bacteria, octanoyl-ACP => dihydrolipoyl-E2/H (module M00881, partly present)
1) Octanoyl-[acp] => [Lipoyl-carrier protein E2]-N6-octanoyl-L-lysine. Octanoyl-[acp] + Lipoyl-carrier protein E2 <=> [Lipoyl-carrier protein E2]-N6-octanoyl-L-lysine + Acyl-carrier protein (R12427, EC 2.3.1.181). Catalysed by lipoyl(octanoyl) transferase: lipB (FNZ07_15110).
2) [Lipoyl-carrier protein E2]-N6-octanoyl-L-lysine => Enzyme N6-(dihydrolipoyl)lysine. Reaction R12423. No gene is listed for this step.
3) From the substrate of step 1: Octanoyl-[acp] => [Glycine cleavage system H]-N6-octanoyl-L-lysine. Octanoyl-[acp] + Glycine cleavage system H <=> [Glycine cleavage system H]-N6-octanoyl-L-lysine + Acyl-carrier protein (R12428, EC 2.3.1.181). Catalysed by lipoyl(octanoyl) transferase: lipB.
4) [Glycine cleavage system H]-N6-octanoyl-L-lysine => Dihydrolipoylprotein. Reaction R12424. No gene is listed for this step.

## Further reactions
2-Oxoglutarate + Thiamin diphosphate => 3-Carboxy-1-hydroxypropyl-ThPP. 2-Oxoglutarate + Thiamin diphosphate <=> 3-Carboxy-1-hydroxypropyl-ThPP + CO2 (R00621, EC 1.2.4.2). Catalysed by 2-oxoglutarate dehydrogenase E1 component: FNZ07_21375.
3-Carboxy-1-hydroxypropyl-ThPP + Enzyme N6-(lipoyl)lysine <=> [Dihydrolipoyllysine-residue succinyltransferase] S-succinyldihydrolipoyllysine + Thiamin diphosphate (R03316, EC 1.2.4.2). Catalysed by 2-oxoglutarate dehydrogenase E1 component: FNZ07_21375.
[Dihydrolipoyllysine-residue succinyltransferase] S-glutaryldihydrolipoyllysine => Enzyme N6-(dihydrolipoyl)lysine + Glutaryl-CoA. Glutaryl-CoA + Enzyme N6-(dihydrolipoyl)lysine <=> CoA + [Dihydrolipoyllysine-residue succinyltransferase] S-glutaryldihydrolipoyllysine (R02571, EC 2.3.1.61). Catalysed by 2-oxoglutarate dehydrogenase E2 component (dihydrolipoamide succinyltransferase): odhB (FNZ07_21380).
[Dihydrolipoyllysine-residue succinyltransferase] S-succinyldihydrolipoyllysine => Succinyl-CoA + Enzyme N6-(dihydrolipoyl)lysine. Succinyl-CoA + Enzyme N6-(dihydrolipoyl)lysine <=> CoA + [Dihydrolipoyllysine-residue succinyltransferase] S-succinyldihydrolipoyllysine (R02570, EC 2.3.1.61). Catalysed by 2-oxoglutarate dehydrogenase E2 component (dihydrolipoamide succinyltransferase): odhB.

## Compounds on the reference map, across all species
CO2; Ammonia; Pyruvate; Acetyl-CoA; 2-Oxoglutarate; Glycine; Thiamin diphosphate; Succinyl-CoA; Tetrahydrofolate; 3-Methyl-2-oxobutanoic acid; 5,10-Methylenetetrahydrofolate; 4-Methyl-2-oxopentanoate; 2-Oxoadipate; Glutaryl-CoA; 2-Methylpropanoyl-CoA; (S)-3-Methyl-2-oxopentanoic acid; [Protein]-S8-aminomethyldihydrolipoyllysine; Octanoyl-CoA; Lipoylprotein; Dihydrolipoate; 3-Methylbutanoyl-CoA; Dihydrolipoylprotein; 2-(alpha-Hydroxyethyl)thiamine diphosphate; 3-Carboxy-1-hydroxypropyl-ThPP; Octanoyl-[acp]; [Dihydrolipoyllysine-residue succinyltransferase] S-glutaryldihydrolipoyllysine; Octanoic acid; Enzyme N6-(lipoyl)lysine; Enzyme N6-(dihydrolipoyl)lysine; 3-Methyl-1-hydroxybutyl-ThPP; [Dihydrolipoyllysine-residue (2-methylpropanoyl)transferase] S-(3-methylbutanoyl)dihydrolipoyllysine; 2-Methyl-1-hydroxypropyl-ThPP; [Dihydrolipoyllysine-residue (2-methylpropanoyl)transferase] S-(2-methylpropanoyl)dihydrolipoyllysine; 2-Methyl-1-hydroxybutyl-ThPP; [Dihydrolipoyllysine-residue (2-methylpropanoyl)transferase] S-(2-methylbutanoyl)dihydrolipoyllysine; (S)-2-Methylbutanoyl-CoA; Lipoyl-AMP; (R)-Lipoate; [Dihydrolipoyllysine-residue succinyltransferase] S-succinyldihydrolipoyllysine; [Dihydrolipoyllysine-residue acetyltransferase] S-acetyldihydrolipoyllysine; [Glycine cleavage system H]-N6-octanoyl-L-lysine; [Lipoyl-carrier protein E2]-N6-octanoyl-L-lysine; Dihydrolipoyl-AMP; 4-Carboxy-1-hydroxybutyryl-ThPP

## Modules complete in this genome
Glycine cleavage system (M00621)
Pyruvate oxidation, pyruvate => acetyl-CoA (M00307)

## Related pathways
Citrate cycle (TCA cycle); Fatty acid biosynthesis; Glycine, serine and threonine metabolism; Valine, leucine and isoleucine degradation; Lysine degradation; Pyruvate metabolism
